Methane metabolism - Peribacillus sedimenti
KEGG pathway pesi00680
Organism: Peribacillus sedimenti (Prokaryotes > Bacteria > Bacilli > Peribacillus)
Derived from the reference map by orthology, which does not show that the pathway is active here.
Only part of this genome's gene assignments is listed here.
Class: Metabolism > Energy metabolism

Methane is metabolized principally by methanotrophs and methanogens in the global carbon cycle. Methanotrophs consume methane as the only source of carbon, while methanogens produce methane as a metabolic byproduct. Methylotrophs, which are microorganisms that can obtain energy for growth by oxidizing one-carbon compounds, such as methanol and methane, are situated between methanotrophs and methanogens. Methanogens can obtain energy for growth by converting a limited number of substrates to methane under anaerobic conditions. Three types of methanogenic pathways are known: CO2 to methane, methanol to methane, and acetate to methane. Methanogens use 2-mercaptoethanesulfonate (CoM; coenzyme M) as the terminal methyl carrier in methanogenesis and have four enzymes for CoM biosynthesis. Coenzyme B-Coenzyme M heterodisulfide reductase (Hdr), requiring for the final reaction steps of methanogenic pathway, is divided into two types: cytoplasmic HdrABC in most methanogens and membrane-bound HdrED in Methanosarcina species. In methanotrophs and methyltrophs methane is oxidized to form formaldehyde, which is at the diverging point for further oxidation to CO2 for energy source and assimilation for biosynthesis. There are three pathways that convert formaldehyde to C2 or C3 compounds: serine pathway, ribulose monophosphate pathway, and xylulose monophosphate pathway. The first two pathways are found in prokaryotes and the third is found in yeast. As a special case of methylotrophs, various amines can be used as carbon sources in trimethylamine metabolism.

## Formaldehyde assimilation, ribulose monophosphate pathway (module M00345, complete in this genome)
(1) D-Ribulose 5-phosphate + Formaldehyde <=> D-arabino-Hex-3-ulose 6-phosphate (R05338, EC 4.1.2.43). Catalysed by 3-hexulose-6-phosphate synthase: hxlA (V1500_12515), hxlA (V1500_15520), hxlA (V1500_15600).
(2) D-arabino-Hex-3-ulose 6-phosphate <=> D-Fructose 6-phosphate (R05339, EC 5.3.1.27). Catalysed by 6-phospho-3-hexuloisomerase: hxlB (V1500_12520), hxlB (V1500_15515), hxlB (V1500_15605).
(3) D-Fructose 6-phosphate => D-Fructose 1,6-bisphosphate. ATP + D-Fructose 6-phosphate <=> ADP + D-Fructose 1,6-bisphosphate (R00756, EC 2.7.1.11). Catalysed by 6-phosphofructokinase 1: pfkA (V1500_15555), pfkA (V1500_20365).
(4) D-Fructose 1,6-bisphosphate <=> D-Glyceraldehyde 3-phosphate. Reaction R01068.

## Further reactions
* Glycine => L-Serine. 5,10-Methylenetetrahydrofolate + Glycine + H2O <=> Tetrahydrofolate + L-Serine (R00945, EC 2.1.2.1). Catalysed by glycine hydroxymethyltransferase: glyA (V1500_23805).
* 2-Phospho-D-glycerate <=> Phosphoenolpyruvate. 2-Phospho-D-glycerate <=> Phosphoenolpyruvate + H2O (R00658, EC 4.2.1.11). Catalysed by enolase 1/2/3: eno (V1500_22070).
* Oxaloacetate => (S)-Malate. (S)-Malate + NAD+ <=> Oxaloacetate + NADH + H+ (R00342, EC 1.1.1.37). Catalysed by malate dehydrogenase: mdh (V1500_20325).
* Acetyl phosphate <=> Acetyl-CoA. Acetyl-CoA + Orthophosphate <=> CoA + Acetyl phosphate (R00230, EC 2.3.1.8). Catalysed by phosphate acetyltransferase: pta (V1500_24035).
* (2R)-3-Sulfolactate => 3-Sulfopyruvate. (2R)-3-Sulfolactate + NAD+ <=> 3-Sulfopyruvate + NADH + H+ (R07136, EC 1.1.1.37). Catalysed by malate dehydrogenase: mdh.
* D-Fructose 1,6-bisphosphate => D-Fructose 6-phosphate. D-Fructose 1,6-bisphosphate + H2O <=> D-Fructose 6-phosphate + Orthophosphate (R00762, EC 3.1.3.11). Catalysed by fructose-1,6-bisphosphatase II: glpX (V1500_14615), glpX (V1500_15570), glpX (V1500_23875).
* 3-Phosphonooxypyruvate => O-Phospho-L-serine. O-Phospho-L-serine + 2-Oxoglutarate <=> 3-Phosphonooxypyruvate + L-Glutamate (R04173, EC 2.6.1.52). Catalysed by phosphoserine aminotransferase: serC (V1500_05375).
* L-Serine => 5,10-Methylenetetrahydromethanopterin. L-Serine + 5,6,7,8-Tetrahydromethanopterin <=> 5,10-Methylenetetrahydromethanopterin + Glycine + H2O (R09099, EC 2.1.2.1). Catalysed by glycine hydroxymethyltransferase: glyA.
* 2-Phospho-D-glycerate <=> 3-Phospho-D-glycerate (R01518, EC 5.4.2.11, 5.4.2.12). Catalysed by 2,3-bisphosphoglycerate-dependent phosphoglycerate mutase: V1500_01705, V1500_02045, V1500_15765; 2,3-bisphosphoglycerate-independent phosphoglycerate mutase: gpmI (V1500_22075).
* Formate => CO2. Formate + NAD+ <=> H+ + CO2 + NADH (R00519, EC 1.17.1.9). Catalysed by formate dehydrogenase major subunit: fdhF (V1500_12425), fdhF (V1500_12735), fdhF (V1500_16825).
* Formaldehyde => Formate. Formaldehyde + NAD+ + H2O <=> Formate + NADH + H+ (R00604, EC 1.2.1.46). Catalysed by glutathione-independent formaldehyde dehydrogenase: fdhA (V1500_03350).

## Modules complete in this genome
* Formaldehyde assimilation, ribulose monophosphate pathway (M00345)
